Riboflavin/FAD biosynthesis in Bifidobacterium longum sub infantis ATCC 15697

Genome GCF_000020425.1 (Actinomycetota); 7 of 12 orthologous groups present.

- ribA, GTP cyclohydrolase II (COG0807; EC 3.5.4.25): BLON_RS02005 (WP_012576811.1, 401 aa)
- RibD1, Diaminohydroxyphosphoribosylaminopyrimidine deaminase (COG0117; EC 3.5.4.26): BLON_RS01995 (WP_231837849.1, 375 aa)
- RibD2, 5-amino-6-(5-phosphoribosylamino)uracil reductase (COG1985; EC 1.1.1.193): BLON_RS01995 (WP_231837849.1, 375 aa)
- RibB, 3,4-dihydroxy-2-butanone 4-phosphate synthase (COG0108; EC 4.1.99.12): BLON_RS02005 (WP_012576811.1, 401 aa)
- RibE, 6,7-dimethyl-8-ribityllumazine synthase (COG0054; EC 2.5.1.78): BLON_RS02010 (WP_012576812.1, 155 aa)
- RibC, Riboflavin synthase (COG0307; EC 2.5.1.9): BLON_RS02000 (WP_012576810.1, 209 aa)
- RibF1, FAD synthase (COG0196; EC 2.7.7.2): BLON_RS11335 (WP_012578454.1, 374 aa)
Not found in this genome: gch3 (COG2429), ArfB (COG1402), RibCA (COG1731), RifK (COG1339), RibL (COG0615)
